External stimuli response > light > UV-A/blue light > phototropin-mediated photoperception > phototropin photoreceptor
Saccharum spontaneum, MapMan bin assignment (PLAZA 5.0)

Identifier: 26.1.2.2.1
Parent bin: External stimuli response > light > UV-A/blue light > phototropin-mediated photoperception

Genes assigned to this bin (3):
- Sspon.05G0029580-1B
- Sspon.05G0029580-2C
- Sspon.05G0029580-3D
